Base excision repair - Erwinia amylovora ATCC 49946
KEGG pathway eay03410
Organism: Erwinia amylovora ATCC 49946 (Prokaryotes > Bacteria > Enterobacteria > Erwinia)
Derived from the reference map by orthology, which does not show that the pathway is active here.
Class: Genetic Information Processing > Replication and repair

Base excision repair (BER) is the predominant DNA damage repair pathway for the processing of small base lesions, derived from oxidation and alkylation damages. BER is normally defined as DNA repair initiated by lesion-specific DNA glycosylases and completed by either of the two sub-pathways: short-patch BER where only one nucleotide is replaced and long-patch BER where 2-13 nucleotides are replaced. Each sub-pathway of BER relies on the formation of protein complexes that assemble at the site of the DNA lesion and facilitate repair in a coordinated fashion. This process of complex formation appears to provide an increase in specificity and efficiency to the BER pathway, thereby facilitating the maintenance of genome integrity by preventing the accumulation of highly toxic repair intermediates.

## Genes
  nth (EAM_1688): endonuclease III [K10773; EC 3.2.2.-, 4.2.99.18]
  ung (EAM_2526): uracil-DNA glycosylase [K03648; EC 3.2.2.27]
  mutY (EAM_2846): A/G-specific adenine glycosylase [K03575; EC 3.2.2.31]
  mutM (EAM_0075): formamidopyrimidine-DNA glycosylase [DNA-(apurinic or apyrimidinic site) lyase] [K10563; EC 3.2.2.23, 4.2.99.18]
  nei (EAM_1166): endonuclease VIII (DNA N-glycosylase/AP lyase) [K05522; EC 3.2.2.-, 4.2.99.18]
  ada (EAM_1185): regulatory protein of adaptative response [includes: methylated-DNA--protein-cysteine methyltransferase] [K13529; EC 3.2.2.21]
  EAM_0608: putative DNA methyladenine glycosylase [K01246; EC 3.2.2.20]
  tag (EAM_3433): DNA-3-methyladenine glycosylase I [K01246; EC 3.2.2.20]
  mug (EAM_3006): G/U mismatch-specific DNA glycosylase [K03649; EC 3.2.2.28]
  xthA (EAM_1922): exodeoxyribonuclease III [K01142; EC 3.1.11.2]
  nfo (EAM_2220): endonuclease IV [K01151; EC 3.1.21.2]
  polA (EAM_0026): DNA polymerase I [K02335; EC 2.7.7.7]
  recJ (EAM_2777): single-stranded-DNA-specific exonuclease [K07462; EC 3.1.-.-]
  EAM_0046: putative DNA ligase [K01972; EC 6.5.1.2]
  ligA (EAM_2387): DNA ligase [K01972; EC 6.5.1.2]
